RNA processing > RNA surveillance
Oropetium thomaeum, MapMan bin assignment (PLAZA 5.0)

Identifier: 16.4
Parent bin: RNA processing
Child terms with annotated genes: RNA processing > RNA surveillance > exosome complex (24); RNA processing > RNA surveillance > mRNA deadenylation-dependent decay (24); RNA processing > RNA surveillance > non-canonical RNA decapping and decay (3)

RNA processing > RNA surveillance > exosome complex (24):
Ot_Chr5_g05035, Ot_Chr4_gn35330, Ot_Chr2_gn32659, Ot_Chr7_g10457, Ot_Chr5_g03885, Ot_Chr2_g15965, Ot_Chr1_gn31040, Ot_Chr4_gn35267, Ot_Chr6_g02088, Ot_Chr2_g15811, Ot_Chr3_g11640, Ot_Chr1_g04628, Ot_Chr7_g13453, Ot_Un117_g25813, Ot_Chr3_gn33983, Ot_Chr1_g27627, Ot_Chr5_g03924, Ot_Chr6_g12127, Ot_Chr1_g22044, Ot_Chr4_g23573, Ot_Chr1_g14394, Ot_Chr3_g11708, Ot_Chr4_gn35328, Ot_Chr6_g01568

RNA processing > RNA surveillance > mRNA deadenylation-dependent decay (24):
Ot_Chr3_g17920, Ot_Chr7_g24446, Ot_Chr2_g22225, Ot_Chr5_g03509, Ot_Chr1_gn30672, Ot_Chr1_g09229, Ot_Chr4_g08303, Ot_Chr5_g03368, Ot_Chr1_gn30866, Ot_Chr3_g09675, Ot_Chr4_g00186, Ot_Chr4_g07845, Ot_Chr6_g22731, Ot_Chr1_g20005, Ot_Chr1_g09419, Ot_Chr2_gn32417, Ot_Chr1_g02871, Ot_Chr2_g10928, Ot_Chr3_g06910, Ot_Chr1_g04248, Ot_Chr2_g15838, Ot_Chr1_g20942, Ot_Chr3_g12645, Ot_Chr1_g19197

RNA processing > RNA surveillance > non-canonical RNA decapping and decay (3):
Ot_Chr3_gn34130, Ot_Chr5_g05192, Ot_Chr9_g14065
